L-methionine biosynthesis via de novo pathway in Pontibacter mangrovi

Class: Amino-acid biosynthesis. Proteins placed by automatic annotation (unreviewed entries).

Sub-pathway: L-homocysteine from O-succinyl-L-homoserine
Step 1 of 1. Genes: metZ (FJM65_09875, A0A501WCH8)
  O-succinyl-L-homoserine + hydrogen sulfide = L-homocysteine + succinate [RHEA:27826]

Sub-pathway: L-homoserine from L-aspartate
Step 1 of 3: aspartate kinase (EC 2.7.2.4). Genes: FJM65_09685 (A0A501W495), FJM65_19850 (A0A501W4T7)
  L-aspartate + ATP = 4-phospho-L-aspartate + ADP [RHEA:23776]
Step 1 of 3: aspartate kinase (EC 2.7.2.4); homoserine dehydrogenase (EC 1.1.1.3). Genes: thrA (FJM65_09270, A0A501WAV9)
  L-aspartate + ATP = 4-phospho-L-aspartate + ADP [RHEA:23776]
  L-homoserine + NAD(+) = L-aspartate 4-semialdehyde + NADH + H(+) [RHEA:15757]
  L-homoserine + NADP(+) = L-aspartate 4-semialdehyde + NADPH + H(+) [RHEA:15761]
Step 2 of 3: aspartate-semialdehyde dehydrogenase (EC 1.2.1.11). Genes: asd (FJM65_07745, A0A501W955)
  L-aspartate 4-semialdehyde + phosphate + NADP(+) = 4-phospho-L-aspartate + NADPH + H(+) [RHEA:24284]
Step 3 of 3: homoserine dehydrogenase (EC 1.1.1.3). Genes: FJM65_09670 (A0A501WC69)
  L-homoserine + NADP(+) = L-aspartate 4-semialdehyde + NADPH + H(+) [RHEA:15761]

Sub-pathway: L-methionine from L-homocysteine (MetH route)
Step 1 of 1: methionine synthase (EC 2.1.1.13). Genes: metH (FJM65_05460, A0A501W9P6)
  (6S)-5-methyl-5,6,7,8-tetrahydrofolate + L-homocysteine = (6S)-5,6,7,8-tetrahydrofolate + L-methionine [RHEA:11172]

Sub-pathway: O-acetyl-L-homoserine from L-homoserine
Step 1 of 1: homoserine O-acetyltransferase (EC 2.3.1.31). Genes: metX (FJM65_09665, A0A501WFU8)
  L-homoserine + acetyl-CoA = O-acetyl-L-homoserine + CoA [RHEA:13701]
